Parkinson disease - Neomonachus schauinslandi (Hawaiian monk seal)
KEGG pathway nsu05012
Organism: Neomonachus schauinslandi (Hawaiian monk seal) (Eukaryotes > Animals > Mammals > Carnivora)
Projected from a reference pathway through KEGG orthologs, so not all of it need apply to this organism.
Class: Human Diseases > Neurodegenerative disease

Parkinson disease (PD) is a progressive neurodegenerative movement disorder that results primarily from the death of dopaminergic (DA) neurons in the substantia nigra pars compacta (SNc). Both environmental factors and mutations in familial PD-linked genes such as SNCA, Parkin, DJ-1, PINK1 and LRRK2 are associated with PD pathogenesis. These pathogenic mutations and environmental factors are known to cause disease due to oxidative stress, intracellular Ca2+ homeostasis impairment, mitochondrial dysfunctions and altered protein handling compromising key roles of DA neuronal function and survival. The demise of DA neurons located in the SNc leads to a drop in the dopaminergic input to the striatum, which is hypothesized to impede movement by inducing hypo and hyper activity in striatal spiny projection neurons (SPNs) of the direct (dSPNs) and indirect (iSPNs) pathways in the basal ganglia, respectively.

## Interactions and regulation (reference wiring, genes placed by orthology)
  UBA1/UBA7/110582119 [UBE1] binds UBA52 group (UBA52, RPS27A, UBB, 110572605 [RP-L40e], 110586377 [RP-L40e], 123324321 [RP-L40e], 110576280 [RP-S27Ae], 110585897 [RP-S27Ae], 110587656 [RP-S27Ae], 110588689 [RP-S27Ae], 110590956 [RP-S27Ae], 110591344 [RP-S27Ae]).
  PRKN has lost its interaction with UBE2L6 group (UBE2L6, 123323598 [UBE2L3], 123323744 [UBE2L3], 123323912 [UBE2L3], 123323913 [UBE2L3], 123323963 [UBE2L3], 123323997 [UBE2L3]), the complex of PSMA2 group (PSMA2, PSMA4, PSMA7, PSMA8, PSMA5, PSMA1, PSMA3, PSMB6, PSMB7, PSMB3, PSMB2, PSMB1, PSMB4, 110575558 [PSMA6], 110586922 [PSMA6], 110585398 [PSMA2], 110574051 [PSMA1], 110580904 [PSMA1], 110590740 [PSMA1], 110590831 [PSMA1], 123324042 [PSMA1]) + PSMC2 group (PSMC2, PSMC1, PSMC4, PSMC6, PSMC3, PSMC5, PSMD2, PSMD1, PSMD3, PSMD9, PSMD12, PSMD11, PSMD6, PSMD7, PSMD13, PSMD4, PSMD14, PSMD8, ADRM1, SEM1, 110570779 [PSMC2], 110583235 [PSMC1], 110578730 [PSMC6], 110589248 [PSMD6], 110583668 [SHFM1]), SNCA/110573235 [SNCA], GPR37, SEPTIN5 and SNCAIP.
  UBE2L6 group binds UBA52 group.
  UBA52 group binds UBA52 group.
  SNCA/110573235 [SNCA] inhibits the complex of PSMA2 group + PSMC2 group.
  SNCA/110573235 [SNCA] inhibits HSPA5.
  HSPA5 inhibits ATF6, ERN1 and EIF2AK3.
  ATF6 induces expression of DDIT3.
  EIF2AK3 activates EIF2S1.
  EIF2S1 activates ATF4.
  ATF4 induces expression of DDIT3.
  ERN1 activates XBP1.
  Adenosine activates ADORA2A.
  ADORA2A activates GNAL/110569839 [GNAS]/110569914 [GNAS].
  GNAL/110569839 [GNAS]/110569914 [GNAS] activates ADCY5.
  ADCY5 activates 3',5'-Cyclic AMP.
  3',5'-Cyclic AMP activates PRKACB/PRKACA.
  Calcium cation activates CALM1 group (CALM1, CALM3, CALML6, CALML4, CALML5, CALM2, 110580773 [CALM], 110586587 [CALM], 110592076 [CALM], 110592156 [CALM], 110592210 [CALM]).
  CALM1 group activates CAMK2D group (CAMK2D, CAMK2A, CAMK2G, CAMK2B).
  CAMK2D group activates MAPT by phosphorylation.
  PRKN activates PLCG1.
  PLCG1 activates D-myo-Inositol 1,4,5-trisphosphate and Diacylglycerol.
  D-myo-Inositol 1,4,5-trisphosphate activates ITPR1/ITPR2/ITPR3.
  ITPR1/ITPR2/ITPR3 activates Calcium cation.
  PRKN has lost its interaction with MAOB/MAOA.
  SNCA/110573235 [SNCA] has lost its interaction with TH.
  Dopamine has lost its interaction with DRD2 and DRD1.
  DRD2 has lost its interaction with GNAI2/GNAI1/GNAI3.
  GNAI2/GNAI1/GNAI3 has lost its interaction with ADCY5.
  DRD1 has lost its interaction with GNAL/110569839 [GNAS]/110569914 [GNAS].
  GNAL/110569839 [GNAS]/110569914 [GNAS] has lost its interaction with ADCY5.
  ADCY5 has lost its interaction with 3',5'-Cyclic AMP.
  3',5'-Cyclic AMP has lost its interaction with PRKACB/PRKACA.
  SNCA/110573235 [SNCA] inhibits SLC18A1/SLC18A2.
  Rotenone inhibits NDUFV1 group (NDUFV1, NDUFV2, NDUFV3, NDUFA1, NDUFA2, NDUFA3, COXFA4L2, COXFA4, NDUFA5, NDUFA6, NDUFA7, NDUFA8, NDUFA9, NDUFA10, NDUFAB1, NDUFA11, NDUFA12, NDUFA13, NDUFB1, NDUFB2, NDUFB3, NDUFB4, NDUFB5, NDUFB6, NDUFB7, NDUFB8, NDUFB9, NDUFB11, NDUFS1, NDUFS2, NDUFS3, NDUFS4, NDUFS5, NDUFS6, NDUFS7, NDUFS8, NDUFC1, NDUFC2, 110571899 [NDUFA1], 110572549 [NDUFA1], 110582412 [NDUFA1], 110584754 [NDUFA1], 110592684 [NDUFA1], 110591967 [NDUFA2], 110570654 [NDUFA3], 110579713 [NDUFA3], 110582963 [NDUFA3], 110586292 [NDUFA3], 110593497 [NDUFA3], 110575375 [NDUFA4], 110577241 [NDUFA4], 110581310 [NDUFA4], 110581959 [NDUFA4], 110582576 [NDUFA4], 110586505 [NDUFA4], 110588141 [NDUFA4], 110589627 [NDUFA4], 110583500 [NDUFA5], 110591111 [NDUFA5], 110584080 [NDUFA8], 110590930 [NDUFA8], 110586873 [NDUFA12], 123323387 [NDUFB1], 123323596 [NDUFB1], 123324034 [NDUFB1], 123324583 [NDUFB1], 123324840 [NDUFB1], 123325710 [NDUFB1], 110592724 [NDUFB4], 110584316 [NDUFB9], 110587978 [NDUFB10], 123323649 [NDUFB10], 110570042 [NDUFS4], 110580048 [NDUFS4], 110586743 [NDUFS5], 110591634 [NDUFS5], 110570505 [NDUFC1], 110572508 [NDUFC1], 110589489 [NDUFC1]).
  Manganese inhibits SDHA group (SDHA, SDHB, SDHC, SDHD, 110582689 [SDHC]).
  1-Methyl-4-phenylpyridinium inhibits NDUFV1 group.
  PINK1 inhibits NDUFV1 group.
  SNCA/110573235 [SNCA] inhibits NDUFV1 group.
  Calcium cation activates VDAC1 group (VDAC1, SLC25A6, SLC25A31, SLC25A5, SLC25A4, PPIF, VDAC2, VDAC3, 110594300 [VDAC1], 110584101 [SLC25A4S], 110592115 [SLC25A4S], 110577984 [VDAC2]).
  VDAC1 group activates 110575385 [CYC] group (110575385 [CYC], 110579961 [CYC], 110592054 [CYC], 110594255 [CYC]).
  110575385 [CYC] group activates CASP9.
  CASP9 activates CASP3.
  TRAP1 inhibits 110575385 [CYC] group.
  PINK1 has lost its interaction with HTRA2.
  HTRA2 inhibits 110575385 [CYC] group.
  Maneb inhibits 110590331 [UQCRFS1] group (110590331 [UQCRFS1], 110578997 [CYC1], 110577574 [QCR1], 110577487 [QCR2], 110575016 [QCR6], 110576985 [QCR7], 110578709 [QCR7], 110579043 [QCR7], 110585923 [QCR7], 110593661 [QCR7], 110574791 [QCR8], 110591028 [QCR8], 110592411 [QCR9], 110593793 [QCR10]).
  PINK1 has lost its interaction with PRKN.
  PRKN has lost its interaction with MFN1/MFN2.
  PARK7/110573970 [PARK7] has lost its interaction with BCL2L1.
  BCL2L1 has lost its interaction with BAX.
  BAX activates 110575385 [CYC] group.
  PRKN has lost its interaction with BAX.
  SNCA/110573235 [SNCA] inhibits KIF5B group (KIF5B, KIF5A, KIF5C, KLC1, KLC3, KLC2, KLC4).
  TUBA8 group (TUBA8, TUBAL3, TUBA1C, 110574076 [TUBA], 110577330 [TUBA], 110578348 [TUBA], 110578349 [TUBA], 110579927 [TUBA], 110593537 [TUBA], 110593538 [TUBA], 110593609 [TUBA]) binds TUBB1 group (TUBB1, TUBB6, TUBB4B, TUBB, TUBB2A, TUBB4A, 110586834 [TUBB], 110593715 [TUBB]).
  Reactive oxygen species inhibits KEAP1 and TXN2 group (TXN2, TXN, 110570099 [TXN], 110574722 [TXN], 110586644 [TXN]).
  TXN2 group inhibits the complex of DAXX + MAP3K5.
  The complex of DAXX + MAP3K5 activates MAPK9/MAPK8/MAPK10.
  KEAP1 inhibits NFE2L2.
  NFE2L2 induces expression of TXN2 group.
  DAXX has lost its interaction with PARK7/110573970 [PARK7] and TP53.
  PARK7/110573970 [PARK7] has lost its interaction with the complex of DAXX + MAP3K5, NFE2L2 and TP53.
  TP53 induces expression of DUSP1.

## Genes
  SDHA (110577684): succinate dehydrogenase [ubiquinone] flavoprotein subunit, mitochondrial isoform X1 [K00234; EC 1.3.5.1]
  SDHB (110575148): succinate dehydrogenase [ubiquinone] iron-sulfur subunit, mitochondrial isoform X1 [K00235; EC 1.3.5.1]
  SDHC (110573521): succinate dehydrogenase cytochrome b560 subunit, mitochondrial isoform X1 [K00236]
  110582689: succinate dehydrogenase (ubiquinone) cytochrome b560 subunit [K00236]
  SDHD (110586328): succinate dehydrogenase [ubiquinone] cytochrome b small subunit, mitochondrial isoform X1 [K00237]
  MAOB (110573035): amine oxidase [flavin-containing] B [K00274; EC 1.4.3.4]
  MAOA (110573394): amine oxidase [flavin-containing] A [K00274; EC 1.4.3.4]
  110590331: ubiquinol-cytochrome c reductase iron-sulfur subunit [K00411; EC 7.1.1.8]
  110578997: ubiquinol-cytochrome c reductase cytochrome c1 subunit [K00413]
  110577574: ubiquinol-cytochrome c reductase core subunit 1 [K00414]
  110577487: ubiquinol-cytochrome c reductase core subunit 2 [K00415]
  110575016: ubiquinol-cytochrome c reductase subunit 6 [K00416]
  110576985: ubiquinol-cytochrome c reductase subunit 7 [K00417]
  110578709: ubiquinol-cytochrome c reductase subunit 7 [K00417]
  110579043: ubiquinol-cytochrome c reductase subunit 7 [K00417]
  110585923: ubiquinol-cytochrome c reductase subunit 7 [K00417]
  110593661: ubiquinol-cytochrome c reductase subunit 7 [K00417]
  110574791: ubiquinol-cytochrome c reductase subunit 8 [K00418]
  110591028: ubiquinol-cytochrome c reductase subunit 8 [K00418]
  110592411: ubiquinol-cytochrome c reductase subunit 9 [K00419]
  110593793: ubiquinol-cytochrome c reductase subunit 10 [K00420]
  TH (110576077): tyrosine 3-monooxygenase isoform X1 [K00501; EC 1.14.16.2]
  PLCG1 (110579324): LOW QUALITY PROTEIN: 1-phosphatidylinositol 4,5-bisphosphate phosphodiesterase gamma-1 [K01116; EC 3.1.4.11]
  ATP5PB (110580551): ATP synthase F(0) complex subunit B1, mitochondrial [K02127]
  ATP5MC2 (110577448): ATP synthase F(0) complex subunit C2, mitochondrial isoform X2 [K02128]
  110581177: F-type H+-transporting ATPase subunit c [K02128]
  110582960: F-type H+-transporting ATPase subunit c [K02128]
  110583089: F-type H+-transporting ATPase subunit c [K02128]
  ATP5MC3 (110591855): ATP synthase F(0) complex subunit C3, mitochondrial [K02128]
  110592221: F-type H+-transporting ATPase subunit c [K02128]
  ATP5MC1 (110592852): ATP synthase F(0) complex subunit C1, mitochondrial [K02128]
  ATP5PF (110570123): ATP synthase-coupling factor 6, mitochondrial isoform X2 [K02131]
  110572629: F-type H+-transporting ATPase subunit 6 [K02131]
  110577120: F-type H+-transporting ATPase subunit 6 [K02131]
  110579854: F-type H+-transporting ATPase subunit 6 [K02131]
  110580212: F-type H+-transporting ATPase subunit 6 [K02131]
  110587929: F-type H+-transporting ATPase subunit 6 [K02131]
  110587937: F-type H+-transporting ATPase subunit 6 [K02131]
  110589287: F-type H+-transporting ATPase subunit 6 [K02131]
  110589650: F-type H+-transporting ATPase subunit 6 [K02131]
  ATP5F1A (110577084): ATP synthase subunit alpha, mitochondrial isoform X1 [K02132]
  ATP5F1B (110577765): ATP synthase subunit beta, mitochondrial [K02133; EC 7.1.2.2]
  ATP5F1D (110593995): ATP synthase subunit delta, mitochondrial [K02134]
  ATP5F1E (110569835): ATP synthase subunit epsilon, mitochondrial [K02135]
  110573405: F-type H+-transporting ATPase subunit epsilon [K02135]
  110578633: F-type H+-transporting ATPase subunit gamma [K02136]
  ATP5F1C (110586565): ATP synthase subunit gamma, mitochondrial isoform X1 [K02136]
  ATP5PO (110570015): ATP synthase subunit O, mitochondrial [K02137]
  110572326: F-type H+-transporting ATPase subunit d [K02138]
  ATP5PD (110572615): ATP synthase subunit d, mitochondrial [K02138]
  110589959: F-type H+-transporting ATPase subunit d [K02138]
  BAX (110572854): apoptosis regulator BAX isoform X3 [K02159]
  CALM1 (110571658): calmodulin-1 [K02183]
  CALM3 (110572919): calmodulin-3 [K02183]
  CALML6 (110575336): calmodulin-like protein 6 [K02183]
  110580773: calmodulin-A-like [K02183]
  CALML4 (110583920): LOW QUALITY PROTEIN: calmodulin-like protein 4 [K02183]
  CALML5 (110586535): calmodulin-like protein 5 [K02183]
  110586587: calmodulin-like protein 3 [K02183]
  CALM2 (110590483): calmodulin-2 isoform X1 [K02183]
  110592076: calmodulin-1-like [K02183]
  110592156: calmodulin-like [K02183]
  110592210: calmodulin-1-like [K02183]
  CASP3 (110584089): caspase-3 isoform X1 [K02187; EC 3.4.22.56]
  110575607: cytochrome c oxidase subunit 4 [K02263]
  110579539: cytochrome c oxidase subunit 4 [K02263]
  110586371: cytochrome c oxidase subunit 4 [K02263]
  110589382: cytochrome c oxidase subunit 4 [K02263]
  110594193: cytochrome c oxidase subunit 4 [K02263]
  110583791: cytochrome c oxidase subunit 5a [K02264]
  110574024: cytochrome c oxidase subunit 5b [K02265]
  110590484: cytochrome c oxidase subunit 5b [K02265]
  110578665: cytochrome c oxidase subunit 6a [K02266]
  110580218: cytochrome c oxidase subunit 6a [K02266]
  110585318: cytochrome c oxidase subunit 6a [K02266]
  110585549: cytochrome c oxidase subunit 6a [K02266]
  110585947: cytochrome c oxidase subunit 6a [K02266]
  110589771: cytochrome c oxidase subunit 6a [K02266]
  110592483: cytochrome c oxidase subunit 6a [K02266]
  110573684: cytochrome c oxidase subunit 6b [K02267]
  110583483: cytochrome c oxidase subunit 6b [K02267]
  110590161: cytochrome c oxidase subunit 6b [K02267]
  110591870: cytochrome c oxidase subunit 6b [K02267]
  110585078: cytochrome c oxidase subunit 6c [K02268]
  110593289: cytochrome c oxidase subunit 6c [K02268]
  110583520: cytochrome c oxidase subunit 7a [K02270]
  COX7A2L (110587283): cytochrome c oxidase subunit 7a [K02270]
  110590162: cytochrome c oxidase subunit 7a [K02270]
  110592553: cytochrome c oxidase subunit 7a [K02270]
  110578761: cytochrome c oxidase subunit 7b [K02271]
  110590872: cytochrome c oxidase subunit 7b [K02271]
  110578029: cytochrome c oxidase subunit 7c [K02272]
  110584241: cytochrome c oxidase subunit 7c [K02272]
  110589106: cytochrome c oxidase subunit 7c [K02272]
  110575931: cytochrome c oxidase subunit 8 [K02273]
  110576915: cytochrome c oxidase subunit 8 [K02273]
  110589450: cytochrome c oxidase subunit 8 [K02273]
  110590815: cytochrome c oxidase subunit 8 [K02273]
  DAXX (110575583): death domain-associated protein 6 isoform X2 [K02308]
  110574051: proteasome subunit alpha type-1-like [K02725; EC 3.4.25.1]
  PSMA1 (110576595): proteasome subunit alpha type-1 [K02725; EC 3.4.25.1]
  110580904: proteasome subunit alpha type-1-like [K02725; EC 3.4.25.1]
  110590740: proteasome subunit alpha type-1-like [K02725; EC 3.4.25.1]
  110590831: proteasome subunit alpha type-1-like [K02725; EC 3.4.25.1]
  123324042: proteasome subunit alpha type-1 [K02725; EC 3.4.25.1]
  110585398: 20S proteasome subunit alpha 2 [K02726; EC 3.4.25.1]
  PSMA2 (110592688): 20S proteasome subunit alpha 2 [K02726; EC 3.4.25.1]
  PSMA3 (110590632): 20S proteasome subunit alpha 7 [K02727; EC 3.4.25.1]
  PSMA4 (110572348): 20S proteasome subunit alpha 3 [K02728; EC 3.4.25.1]
  PSMA5 (110580303): 20S proteasome subunit alpha 5 [K02729; EC 3.4.25.1]
  110575558: LOW QUALITY PROTEIN: proteasome subunit alpha type-6-like [K02730; EC 3.4.25.1]
  110586922: LOW QUALITY PROTEIN: proteasome subunit alpha type-6-like [K02730; EC 3.4.25.1]
  PSMA7 (110569875): 20S proteasome subunit alpha 4 [K02731; EC 3.4.25.1]
  PSMA8 (110577044): 20S proteasome subunit alpha 4 [K02731; EC 3.4.25.1]
  PSMB1 (110583659): 20S proteasome subunit beta 6 [K02732; EC 3.4.25.1]
  PSMB2 (110574884): 20S proteasome subunit beta 4 [K02734; EC 3.4.25.1]
  PSMB3 (110593265): 20S proteasome subunit beta 3 [K02735; EC 3.4.25.1]
  PSMB4 (110578511): 20S proteasome subunit beta 7 [K02736; EC 3.4.25.1]
  PSMB6 (110584614): 20S proteasome subunit beta 1 [K02738; EC 3.4.25.1]
  PSMB7 (110581343): 20S proteasome subunit beta 2 [K02739; EC 3.4.25.1]
  110572605: LOW QUALITY PROTEIN: ubiquitin-like [K02927]
  UBA52 (110574551): ubiquitin-60S ribosomal protein L40 [K02927]
  110586377: ubiquitin-60S ribosomal protein L40-like [K02927]
  123324321: ubiquitin-60S ribosomal protein L40-like [K02927]
  110576280: ubiquitin-40S ribosomal protein S27a-like [K02977]
  110585897: ubiquitin-40S ribosomal protein S27a-like [K02977]
  110587656: ubiquitin-40S ribosomal protein S27a-like [K02977]
  110588689: ubiquitin-40S ribosomal protein S27a-like [K02977]
  RPS27A (110590489): ubiquitin-40S ribosomal protein S27a [K02977]
  110590956: ubiquitin-40S ribosomal protein S27a-like [K02977]
  110591344: ubiquitin-40S ribosomal protein S27a-like [K02977]
  PSMD2 (110582721): 26S proteasome non-ATPase regulatory subunit 2 isoform X1 [K03028]
  PSMD4 (110578588): 26S proteasome non-ATPase regulatory subunit 4 isoform X1 [K03029]
  PSMD14 (110591941): 26S proteasome non-ATPase regulatory subunit 14 [K03030]
  PSMD8 (110590347): 26S proteasome non-ATPase regulatory subunit 8 [K03031]
  PSMD1 (110580709): 26S proteasome non-ATPase regulatory subunit 1 [K03032]
  PSMD3 (110593153): 26S proteasome non-ATPase regulatory subunit 3 [K03033]
  PSMD12 (110570406): 26S proteasome non-ATPase regulatory subunit 12 isoform X1 [K03035]
  PSMD11 (110593275): 26S proteasome non-ATPase regulatory subunit 11 isoform X1 [K03036]
  PSMD6 (110584781): 26S proteasome non-ATPase regulatory subunit 6 isoform X1 [K03037]
  110589248: LOW QUALITY PROTEIN: 26S proteasome non-ATPase regulatory subunit 6-like [K03037]
  PSMD7 (110592293): 26S proteasome non-ATPase regulatory subunit 7 [K03038]
  PSMD13 (110582255): 26S proteasome non-ATPase regulatory subunit 13 [K03039]
  110570779: LOW QUALITY PROTEIN: 26S proteasome regulatory subunit 7-like [K03061]
  PSMC2 (110580165): 26S proteasome regulatory subunit 7 [K03061]
  PSMC1 (110571657): 26S proteasome regulatory subunit 4 [K03062]
  110583235: 26S proteasome regulatory subunit 4-like [K03062]
  PSMC4 (110590075): 26S proteasome regulatory subunit 6B isoform X1 [K03063]
  110578730: LOW QUALITY PROTEIN: 26S proteasome regulatory subunit 10B-like [K03064]
  PSMC6 (110590601): 26S proteasome regulatory subunit 10B isoform X1 [K03064]
  PSMC3 (110575776): 26S proteasome regulatory subunit 6A isoform X1 [K03065]
  PSMC5 (110570464): 26S proteasome regulatory subunit 8 isoform X1 [K03066]
  UBA1 (110571477): ubiquitin-like modifier-activating enzyme 1 [K03178; EC 6.2.1.45]
  110582119: ubiquitin-like modifier-activating enzyme 1 [K03178; EC 6.2.1.45]
  EIF2S1 (110571604): translation initiation factor 2 subunit 1 [K03237]
  110570099: thioredoxin [K03671]
  110574722: thioredoxin [K03671]
  TXN2 (110578100): thioredoxin, mitochondrial [K03671]
  TXN (110581360): thioredoxin isoform X1 [K03671]
  110586644: thioredoxin [K03671]
  NDUFS1 (110591803): NADH-ubiquinone oxidoreductase 75 kDa subunit, mitochondrial isoform X1 [K03934; EC 7.1.1.2]
  NDUFS2 (110573390): NADH dehydrogenase [ubiquinone] iron-sulfur protein 2, mitochondrial isoform X1 [K03935; EC 7.1.1.2]
  NDUFS3 (110576300): NADH dehydrogenase [ubiquinone] iron-sulfur protein 3, mitochondrial [K03936; EC 7.1.1.2]
  110570042: NADH dehydrogenase (ubiquinone) Fe-S protein 4 [K03937]
  110580048: NADH dehydrogenase (ubiquinone) Fe-S protein 4 [K03937]
  NDUFS4 (110586598): NADH dehydrogenase [ubiquinone] iron-sulfur protein 4, mitochondrial [K03937]
  NDUFS5 (110574926): NADH dehydrogenase [ubiquinone] iron-sulfur protein 5 isoform X1 [K03938]
  110586743: NADH dehydrogenase (ubiquinone) Fe-S protein 5 [K03938]
  110591634: NADH dehydrogenase (ubiquinone) Fe-S protein 5 [K03938]
  NDUFS6 (110577698): NADH dehydrogenase [ubiquinone] iron-sulfur protein 6, mitochondrial [K03939]
  NDUFS7 (110593830): NADH dehydrogenase [ubiquinone] iron-sulfur protein 7, mitochondrial isoform X1 [K03940; EC 7.1.1.2]
  NDUFS8 (110576057): NADH dehydrogenase [ubiquinone] iron-sulfur protein 8, mitochondrial [K03941; EC 7.1.1.2]
  NDUFV1 (110576051): NADH dehydrogenase [ubiquinone] flavoprotein 1, mitochondrial isoform X1 [K03942; EC 7.1.1.2]
  NDUFV2 (110579816): NADH dehydrogenase [ubiquinone] flavoprotein 2, mitochondrial [K03943; EC 7.1.1.2]
  NDUFV3 (110571047): NADH dehydrogenase [ubiquinone] flavoprotein 3, mitochondrial isoform X1 [K03944]
  110571899: NADH dehydrogenase (ubiquinone) 1 alpha subcomplex subunit 1 [K03945]
  110572549: NADH dehydrogenase (ubiquinone) 1 alpha subcomplex subunit 1 [K03945]
  NDUFA1 (110576912): NADH dehydrogenase [ubiquinone] 1 alpha subcomplex subunit 1 [K03945]
  110582412: NADH dehydrogenase (ubiquinone) 1 alpha subcomplex subunit 1 [K03945]
  110584754: NADH dehydrogenase (ubiquinone) 1 alpha subcomplex subunit 1 [K03945]
  110592684: NADH dehydrogenase (ubiquinone) 1 alpha subcomplex subunit 1 [K03945]
  NDUFA2 (110591153): NADH dehydrogenase [ubiquinone] 1 alpha subcomplex subunit 2 [K03946]
  110591967: NADH dehydrogenase (ubiquinone) 1 alpha subcomplex subunit 2 [K03946]
  110570654: NADH dehydrogenase (ubiquinone) 1 alpha subcomplex subunit 3 [K03947]
  NDUFA3 (110573770): NADH dehydrogenase [ubiquinone] 1 alpha subcomplex subunit 3 [K03947]
  110579713: NADH dehydrogenase (ubiquinone) 1 alpha subcomplex subunit 3 [K03947]
  110582963: NADH dehydrogenase (ubiquinone) 1 alpha subcomplex subunit 3 [K03947]
  110586292: NADH dehydrogenase (ubiquinone) 1 alpha subcomplex subunit 3 [K03947]
  110593497: NADH dehydrogenase (ubiquinone) 1 alpha subcomplex subunit 3 [K03947]
  110575375: NADH dehydrogenase (ubiquinone) 1 alpha subcomplex subunit 4 [K03948]
  110577241: NADH dehydrogenase (ubiquinone) 1 alpha subcomplex subunit 4 [K03948]
  COXFA4L2 (110577843): NADH dehydrogenase [ubiquinone] 1 alpha subcomplex subunit 4-like 2 [K03948]
  COXFA4 (110579997): cytochrome c oxidase subunit NDUFA4 [K03948]
  110581310: NADH dehydrogenase (ubiquinone) 1 alpha subcomplex subunit 4 [K03948]
  110581959: NADH dehydrogenase (ubiquinone) 1 alpha subcomplex subunit 4 [K03948]
  110582576: NADH dehydrogenase (ubiquinone) 1 alpha subcomplex subunit 4 [K03948]
  110586505: NADH dehydrogenase (ubiquinone) 1 alpha subcomplex subunit 4 [K03948]
  110588141: NADH dehydrogenase (ubiquinone) 1 alpha subcomplex subunit 4 [K03948]
  110589627: NADH dehydrogenase (ubiquinone) 1 alpha subcomplex subunit 4 [K03948]
  110583500: NADH dehydrogenase (ubiquinone) 1 alpha subcomplex subunit 5 [K03949]
  NDUFA5 (110588918): NADH dehydrogenase [ubiquinone] 1 alpha subcomplex subunit 5 isoform X1 [K03949]
  110591111: NADH dehydrogenase (ubiquinone) 1 alpha subcomplex subunit 5 [K03949]
  NDUFA6 (110578245): NADH dehydrogenase [ubiquinone] 1 alpha subcomplex subunit 6 [K03950]
  NDUFA7 (110593707): NADH dehydrogenase [ubiquinone] 1 alpha subcomplex subunit 7 isoform X2 [K03951]
  NDUFA8 (110581447): NADH dehydrogenase [ubiquinone] 1 alpha subcomplex subunit 8 [K03952]
  110584080: NADH dehydrogenase (ubiquinone) 1 alpha subcomplex subunit 8 [K03952]
  110590930: NADH dehydrogenase (ubiquinone) 1 alpha subcomplex subunit 8 [K03952]
  NDUFA9 (110580751): NADH dehydrogenase [ubiquinone] 1 alpha subcomplex subunit 9, mitochondrial [K03953]
  NDUFA10 (110570906): NADH dehydrogenase [ubiquinone] 1 alpha subcomplex subunit 10, mitochondrial [K03954]
  NDUFAB1 (110577521): acyl carrier protein, mitochondrial [K03955]
  NDUFA11 (110593925): NADH dehydrogenase [ubiquinone] 1 alpha subcomplex subunit 11 [K03956]
  NDUFB1 (110571749): NADH dehydrogenase [ubiquinone] 1 beta subcomplex subunit 1 [K03957]
  123323387: NADH dehydrogenase (ubiquinone) 1 beta subcomplex subunit 1 [K03957]
  123323596: NADH dehydrogenase (ubiquinone) 1 beta subcomplex subunit 1 [K03957]
  123324034: NADH dehydrogenase (ubiquinone) 1 beta subcomplex subunit 1 [K03957]
  123324583: NADH dehydrogenase (ubiquinone) 1 beta subcomplex subunit 1 [K03957]
  123324840: NADH dehydrogenase (ubiquinone) 1 beta subcomplex subunit 1 [K03957]
  123325710: NADH dehydrogenase (ubiquinone) 1 beta subcomplex subunit 1 [K03957]
  NDUFB2 (110582840): NADH dehydrogenase [ubiquinone] 1 beta subcomplex subunit 2, mitochondrial [K03958]
  NDUFB3 (110591923): NADH dehydrogenase [ubiquinone] 1 beta subcomplex subunit 3 [K03959]
  NDUFB4 (110582519): NADH dehydrogenase [ubiquinone] 1 beta subcomplex subunit 4 [K03960]
  110592724: NADH dehydrogenase (ubiquinone) 1 beta subcomplex subunit 4 [K03960]
  NDUFB5 (110582472): NADH dehydrogenase [ubiquinone] 1 beta subcomplex subunit 5, mitochondrial isoform X1 [K03961]
  NDUFB6 (110581859): NADH dehydrogenase [ubiquinone] 1 beta subcomplex subunit 6 isoform X1 [K03962]
  NDUFB7 (110593783): NADH dehydrogenase [ubiquinone] 1 beta subcomplex subunit 7 [K03963]
  NDUFB8 (110589289): NADH dehydrogenase [ubiquinone] 1 beta subcomplex subunit 8, mitochondrial isoform X1 [K03964]
  NDUFB9 (110579240): NADH dehydrogenase [ubiquinone] 1 beta subcomplex subunit 9 isoform X1 [K03965]
  110584316: NADH dehydrogenase (ubiquinone) 1 beta subcomplex subunit 9 [K03965]
  110587978: NADH dehydrogenase (ubiquinone) 1 beta subcomplex subunit 10 [K03966]
  123323649: NADH dehydrogenase (ubiquinone) 1 beta subcomplex subunit 10 [K03966]
  110570505: NADH dehydrogenase (ubiquinone) 1 subunit C1 [K03967]
  NDUFC1 (110571228): NADH dehydrogenase [ubiquinone] 1 subunit C1, mitochondrial [K03967]
  110572508: NADH dehydrogenase (ubiquinone) 1 subunit C1 [K03967]
  110589489: NADH dehydrogenase (ubiquinone) 1 subunit C1 [K03967]
  NDUFC2 (110593480): NADH dehydrogenase [ubiquinone] 1 subunit C2 isoform X1 [K03968]
  DRD1 (110588200): D(1A) dopamine receptor [K04144]
  DRD2 (110586212): D(2) dopamine receptor isoform X1 [K04145]
  GPR37 (110588980): prosaposin receptor GPR37 [K04243]
  ADORA2A (110578356): adenosine receptor A2a [K04266]
  PRKACB (110580659): cAMP-dependent protein kinase catalytic subunit beta [K04345; EC 2.7.11.11]
  PRKACA (110594123): cAMP-dependent protein kinase catalytic subunit alpha isoform X1 [K04345; EC 2.7.11.11]
  ATF4 (110578169): cyclic AMP-dependent transcription factor ATF-4 [K04374]
  MAPT (110570453): microtubule-associated protein tau isoform X2 [K04380]
  CASP9 (110574689): caspase-9 isoform X2 [K04399; EC 3.4.22.62]
  MAP3K5 (110583064): mitogen-activated protein kinase kinase kinase 5 [K04426; EC 2.7.11.25]
  MAPK9 (110580283): LOW QUALITY PROTEIN: mitogen-activated protein kinase 9 [K04440; EC 2.7.11.24]
  MAPK8 (110589690): mitogen-activated protein kinase 8 isoform X1 [K04440; EC 2.7.11.24]
  MAPK10 (110591392): mitogen-activated protein kinase 10 isoform X1 [K04440; EC 2.7.11.24]
  TP53 (110584444): cellular tumor antigen p53 [K04451]
  DDIT3 (110577775): DNA damage-inducible transcript 3 protein [K04452]
  CAMK2D (110575536): calcium/calmodulin-dependent protein kinase type II subunit delta isoform X4 [K04515; EC 2.7.11.17]
  CAMK2A (110586778): calcium/calmodulin-dependent protein kinase type II subunit alpha [K04515; EC 2.7.11.17]
  CAMK2G (110589302): calcium/calmodulin-dependent protein kinase type II subunit gamma isoform X1 [K04515; EC 2.7.11.17]
  CAMK2B (110592665): calcium/calmodulin-dependent protein kinase type II subunit beta [K04515; EC 2.7.11.17]
  110573235: alpha-synuclein [K04528]
  SNCA (110591444): alpha-synuclein [K04528]
  123323598: ubiquitin-conjugating enzyme E2 L3-like [K04552; EC 2.3.2.23]
  123323744: ubiquitin-conjugating enzyme E2 L3-like [K04552; EC 2.3.2.23]
  123323912: ubiquitin-conjugating enzyme E2 L3-like [K04552; EC 2.3.2.23]
  123323913: ubiquitin-conjugating enzyme E2 L3-like [K04552; EC 2.3.2.23]
  123323963: ubiquitin-conjugating enzyme E2 L3-like [K04552; EC 2.3.2.23]
  123323997: ubiquitin-conjugating enzyme E2 L3-like [K04552; EC 2.3.2.23]
  UBE2L6 (110575822): ubiquitin/ISG15-conjugating enzyme E2 L6 [K04553; EC 2.3.2.23]
  UBE2J2 (110574591): ubiquitin-conjugating enzyme E2 J2 [K04554; EC 2.3.2.23]
  PRKN (110583162): E3 ubiquitin-protein ligase parkin [K04556; EC 2.3.2.31]
  SEPTIN5 (110581141): septin-5 isoform X1 [K04557]
  SNCAIP (110590951): synphilin-1 [K04558]
  SOD1 (110570116): superoxide dismutase [Cu-Zn] isoform X2 [K04565; EC 1.15.1.1]
  BCL2L1 (110579449): bcl-2-like protein 1 isoform X1 [K04570]
  GNAI2 (110577535): guanine nucleotide-binding protein G(i) subunit alpha-2 [K04630]
  GNAI1 (110579950): guanine nucleotide-binding protein G(i) subunit alpha-1 isoform X1 [K04630]
  GNAI3 (110580654): guanine nucleotide-binding protein G(i) subunit alpha-3 [K04630]
  110569839: neuroendocrine secretory protein 55 [K04632]
  110569914: guanine nucleotide-binding protein G(s) subunit alpha isoforms XLas isoform X1 [K04632]
  GNAL (110574339): guanine nucleotide-binding protein G(olf) subunit alpha [K04633]
  ITPR1 (110584934): inositol 1,4,5-trisphosphate receptor type 1 isoform X1 [K04958]
  ITPR2 (110580957): inositol 1,4,5-trisphosphate receptor type 2 [K04959]
  ITPR3 (110575641): inositol 1,4,5-trisphosphate receptor type 3 isoform X1 [K04960]
  RYR3 (110585262): ryanodine receptor 3 [K04963]
  SLC6A3 (110577687): solute carrier family 6 (neurotransmitter transporter, dopamine) member 3 [K05036]
  UCHL1 (110590867): ubiquitin carboxyl-terminal hydrolase L1 [K05611; EC 3.4.19.12]
  NFE2L2 (110592399): nuclear factor erythroid 2-related factor 2 isoform X1 [K05638]
  110573970: LOW QUALITY PROTEIN: Parkinson disease protein 7 homolog [K05687; EC 3.5.1.124]
  PARK7 (110574645): Parkinson disease protein 7 [K05687; EC 3.5.1.124]
  PINK1 (110575160): serine/threonine-protein kinase PINK1, mitochondrial isoform X1 [K05688; EC 2.7.11.1]
  VDAC1 (110591289): voltage-dependent anion-selective channel protein 1 isoform X1 [K05862]
  110594300: LOW QUALITY PROTEIN: voltage-dependent anion-selective channel protein 1-like [K05862]
  SLC25A6 (110570194): ADP/ATP translocase 3 [K05863]
  SLC25A31 (110573020): ADP/ATP translocase 4 [K05863]
  SLC25A5 (110576274): ADP/ATP translocase 2 [K05863]
  110584101: LOW QUALITY PROTEIN: ADP/ATP translocase 2-like [K05863]
  SLC25A4 (110584198): ADP/ATP translocase 1 [K05863]
  110592115: ADP/ATP translocase 2-like [K05863]
  MFN2 (110575133): mitofusin-2 [K06030; EC 3.6.5.-]
  ADRM1 (110569906): proteasomal ubiquitin receptor ADRM1 isoform X1 [K06691]
  PSMD9 (110588242): 26S proteasome regulatory subunit N4 [K06693]
  110574076: tubulin alpha-8 chain [K07374]
  110577330: tubulin alpha-1C chain-like [K07374]
  110578348: tubulin alpha-3 chain [K07374]
  110578349: tubulin alpha-3 chain [K07374]
  110579927: tubulin alpha-1C chain-like [K07374]
  TUBA8 (110580824): tubulin alpha-8 chain isoform X1 [K07374]
  TUBAL3 (110586468): tubulin alpha chain-like 3 [K07374]
  TUBA1C (110593525): tubulin alpha-1C chain [K07374]
  110593537: LOW QUALITY PROTEIN: tubulin alpha-1B chain-like [K07374]
  110593538: tubulin alpha-1A chain [K07374]
  110593609: tubulin alpha-1A chain [K07374]
  TUBB1 (110569836): tubulin beta-1 chain [K07375]
  TUBB6 (110574342): tubulin beta-6 chain isoform X1 [K07375]
  TUBB4B (110581241): tubulin beta-4B chain isoform X1 [K07375]
  TUBB (110586671): tubulin beta chain isoform X1 [K07375]
  TUBB2A (110586794): tubulin beta-2A chain isoform X2 [K07375]
  110586834: tubulin beta-2B chain isoform X1 [K07375]
  110593715: tubulin beta-3 chain [K07375]
  TUBB4A (110593870): tubulin beta-4A chain isoform X1 [K07375]
  ADCY5 (110582647): adenylate cyclase type 5 [K08045; EC 4.6.1.1]
  SLC18A1 (110588572): MFS transporter, DHA1 family, solute carrier family 18 (vesicular amine transporter), member A1/2 [K08155]
  SLC18A2 (110589217): MFS transporter, DHA1 family, solute carrier family 18 (vesicular amine transporter), member A1/2 [K08155]
  HTRA2 (110588722): serine protease HTRA2, mitochondrial isoform X1 [K08669; EC 3.4.21.108]
  110575385: cytochrome c [K08738]
  110579961: cytochrome c [K08738]
  110592054: cytochrome c [K08738]
  110594255: cytochrome c [K08738]
  UBB (123325286): polyubiquitin-B [K08770]
  LRRK2 (110580724): leucine-rich repeat serine/threonine-protein kinase 2 [K08844; EC 2.7.11.1]
  ERN1 (110570364): serine/threonine-protein kinase/endoribonuclease IRE1 [K08852; EC 2.7.11.1, 3.1.26.-]
  EIF2AK3 (110587178): eukaryotic translation initiation factor 2-alpha kinase 3 [K08860; EC 2.7.11.1]
  XBP1 (110592433): X box-binding protein 1 [K09027]
  ATF6 (110588174): cyclic AMP-dependent transcription factor ATF-6 alpha [K09054]
  TRAP1 (110587845): TNF receptor-associated protein 1 [K09488]
  HSPA5 (110581833): endoplasmic reticulum chaperone BiP isoform X1 [K09490; EC 5.6.1.10]
  PPIF (110589180): peptidyl-prolyl cis-trans isomerase F, mitochondrial isoform X1 [K09565; EC 5.2.1.8]
  KIF5B (110577243): kinesin-1 heavy chain [K10396; EC 5.6.1.3]
  KIF5A (110577850): kinesin heavy chain isoform X2 [K10396; EC 5.6.1.3]
  KIF5C (110592037): kinesin heavy chain [K10396; EC 5.6.1.3]
  KLC1 (110571689): kinesin light chain 1 isoform X1 [K10407]
  KLC3 (110572915): kinesin light chain 3 isoform X1 [K10407]
  KLC2 (110576002): kinesin light chain 2 isoform X1 [K10407]
  KLC4 (110581963): kinesin light chain 4 isoform X1 [K10407]
  KEAP1 (110593664): kelch-like ECH-associated protein 1 [K10456]
  UBE2G1 (110584718): ubiquitin-conjugating enzyme E2 G1 [K10575; EC 2.3.2.23]
  UBE2J1 (110583053): ubiquitin-conjugating enzyme E2 J1 [K10578; EC 2.3.2.23]
  UBA7 (110577592): ubiquitin-activating enzyme E1-like [K10698; EC 6.2.1.45]
  SEM1 (110580054): 26S proteasome complex subunit SEM1 [K10881]
  110583668: 26S proteasome complex subunit SEM1 [K10881]
  NDUFB11 (110571484): NADH dehydrogenase [ubiquinone] 1 beta subcomplex subunit 11, mitochondrial [K11351]
  NDUFA12 (110578015): NADH dehydrogenase [ubiquinone] 1 alpha subcomplex subunit 12 [K11352]
  110586873: NADH dehydrogenase (ubiquinone) 1 alpha subcomplex subunit 12 [K11352]
  NDUFA13 (110574391): NADH dehydrogenase [ubiquinone] 1 alpha subcomplex subunit 13 [K11353]
  SLC39A1 (110573502): solute carrier family 39 (zinc transporter), member 1/2/3 [K14709]
  SLC39A2 (110585332): solute carrier family 39 (zinc transporter), member 1/2/3 [K14709]
  SLC39A3 (110593933): solute carrier family 39 (zinc transporter), member 1/2/3 [K14709]
  SLC39A4 (110579266): solute carrier family 39 (zinc transporter), member 4 [K14710]
  SLC39A5 (110577760): solute carrier family 39 (zinc transporter), member 5 [K14711]
  SLC39A6 (110583095): solute carrier family 39 (zinc transporter), member 6 [K14712]
  SLC39A7 (110575659): solute carrier family 39 (zinc transporter), member 7 [K14713]
  SLC39A8 (110572157): solute carrier family 39 (zinc transporter), member 8 [K14714]
  SLC39A9 (110571612): solute carrier family 39 (zinc transporter), member 9 [K14715]
  SLC39A10 (110591858): solute carrier family 39 (zinc transporter), member 10 [K14716]
  SLC39A11 (110570481): solute carrier family 39 (zinc transporter), member 11 [K14717]
  SLC39A13 (110575774): solute carrier family 39 (zinc transporter), member 13 [K14719]
  SLC39A14 (110588453): solute carrier family 39 (zinc transporter), member 14 [K14720]
  110577984: LOW QUALITY PROTEIN: voltage-dependent anion-selective channel protein 2-like [K15040]
  VDAC2 (110589660): voltage-dependent anion-selective channel protein 2 [K15040]
  VDAC3 (110573114): voltage-dependent anion-selective channel protein 3 isoform X2 [K15041]
  MCU (110589404): calcium uniporter protein, mitochondrial [K20858]
  DUSP1 (110588080): dual specificity protein phosphatase 1 [K21278; EC 3.1.3.16, 3.1.3.48]
  MFN1 (110582413): mitofusin-1 [K21356; EC 3.6.5.-]
  SLC11A2 (110593642): natural resistance-associated macrophage protein 2 [K21398]
